Organism: Pyruvatibacter mobilis. Proteins placed by automatic annotation (unreviewed entries).

Sub-pathway: AMP from IMP
Step 1 of 2: adenylosuccinate synthase (EC 6.3.4.4). Genes: purA (GTQ45_13235, A0A845QEF3)
  IMP + L-aspartate + GTP = N(6)-(1,2-dicarboxyethyl)-AMP + GDP + phosphate + 2 H(+) [RHEA:15753]
Step 2 of 2: adenylosuccinate lyase (EC 4.3.2.2). Genes: GTQ45_14500 (A0A845QFU6)
  (2S)-2-[5-amino-1-(5-phospho-beta-D-ribosyl)imidazole-4-carboxamido]succinate = 5-amino-1-(5-phospho-beta-D-ribosyl)imidazole-4-carboxamide + fumarate [RHEA:23920]
  N(6)-(1,2-dicarboxyethyl)-AMP = fumarate + AMP [RHEA:16853]

Pathway: AMP biosynthesis via de novo pathway (purine metabolism) in Pyruvatibacter mobilis.
